# Puia sp. P3

Carbohydrate-active enzymes of this genome, by CAZy family (locus or protein name [GenBank protein]).
Taxonomy ID: 3423952
Lineage: cellular organisms; Bacteria; Pseudomonadati; FCB group; Bacteroidota/Chlorobiota group; Bacteroidota; Chitinophagia; Chitinophagales; Chitinophagaceae; Puia; unclassified Puia
Glycoside Hydrolases (GH) in 290 proteins; GlycosylTransferases (GT) in 94 proteins; Polysaccharide Lyases (PL) in 13 proteins; Carbohydrate Esterases (CE) in 26 proteins; Carbohydrate-Binding Modules (CBM) in 23 proteins

GH2 (17): ACQ86N_29235 (fragment) [XUL64788.1]; ACQ86N_24895 (GalA) [XUL64065.1]; ACQ86N_28430 (fragment) [XUL64662.1]; ACQ86N_30785 [XUL65043.1]; ACQ86N_35160 (fragment) [XUL65793.1]; ACQ86N_22315 [XUL71716.1]; ACQ86N_45550 [XUL67520.1]; ACQ86N_28745 [XUL64712.1]; ACQ86N_26240 [XUL64300.1]; ACQ86N_24820 [XUL64053.1]; ACQ86N_33425 (fragment) [XUL65490.1]; ACQ86N_33280 (fragment) [XUL65464.1]; ACQ86N_12305 [XUL70077.1]; ACQ86N_46660 [XUL67709.1]; ACQ86N_29240 (fragment) [XUL64789.1]; ACQ86N_33285 (fragment) [XUL65465.1]; ACQ86N_28400 [XUL64656.1]
GH2+CBM32 (1): ACQ86N_03685 [XUL68668.1]
GH2+CBM57 (1): ACQ86N_33460 (fragment) [XUL65497.1]
GH3 (11): ACQ86N_28710 [XUL64706.1]; ACQ86N_32705 [XUL65361.1]; ACQ86N_01430 [XUL68276.1]; ACQ86N_37620 (fragment) [XUL66177.1]; ACQ86N_45925 [XUL67581.1]; ACQ86N_28405 [XUL64657.1]; ACQ86N_00350 (fragment) [XUL68102.1]; ACQ86N_43275 (fragment) [XUL67129.1]; ACQ86N_14335 [XUL70405.1]; ACQ86N_00355 (fragment) [XUL68103.1]; ACQ86N_21955 (fragment) [XUL72215.1]
GH5 (6): ACQ86N_37675 (fragment) [XUL72431.1]; ACQ86N_28460 (fragment) [XUL64668.1]; ACQ86N_12630 [XUL70135.1]; ACQ86N_03315 [XUL68603.1]; ACQ86N_28465 (fragment) [XUL64669.1]; ACQ86N_37685 (fragment) [XUL66186.1]
GH5+CBM13 (1): ACQ86N_28505 [XUL64677.1]
GH5+CBM6 (1): ACQ86N_37670 (fragment) [XUL66184.1]
GH8 (3): ACQ86N_11965 (fragment) [XUL70022.1]; ACQ86N_11485 [XUL69946.1]; ACQ86N_11970 (fragment) [XUL70023.1]
GH9 (4): ACQ86N_18010 (fragment) [XUL71027.1]; ACQ86N_18100 (fragment) [XUL72141.1]; ACQ86N_18020 (fragment) [XUL71029.1]; ACQ86N_18015 (fragment) [XUL71028.1]
GH9+CEnc (1): ACQ86N_03240 [XUL68590.1]
GH10 (1): ACQ86N_28015 (fragment) [XUL64598.1]
GH13 (14): ACQ86N_24975 (fragment) [XUL64081.1]; ACQ86N_19695 (fragment) [XUL71290.1]; ACQ86N_28625 (fragment) [XUL64696.1]; ACQ86N_28620 (fragment) [XUL72312.1]; ACQ86N_20325 (fragment) [XUL71384.1]; ACQ86N_19655 (fragment) [XUL71283.1]; ACQ86N_24980 (fragment) [XUL64082.1]; ACQ86N_35860 [XUL65906.1]; ACQ86N_31895 (fragment) [XUL65227.1]; ACQ86N_19690 (fragment) [XUL71289.1]; ACQ86N_19685 (fragment) [XUL71288.1]; ACQ86N_20330 (fragment) [XUL71385.1]; ACQ86N_39870 (fragment) [XUL66554.1]; ACQ86N_31880 (fragment) [XUL65226.1]
GH15 (4): ACQ86N_31960 (fragment) [XUL65237.1]; ACQ86N_30400 (fragment) [XUL64988.1]; ACQ86N_16130 [XUL70708.1]; ACQ86N_31965 (fragment) [XUL65238.1]
GH16 (4): ACQ86N_22010 (fragment) [XUL71664.1]; ACQ86N_22015 (fragment) [XUL71665.1]; ACQ86N_22020 (fragment) [XUL72217.1]; ACQ86N_04665 (fragment) [XUL68832.1]
GH16+CBMnc (1): ACQ86N_04670 (fragment) [XUL68833.1]
GH18 (2): ACQ86N_40020 (fragment) [XUL66581.1]; ACQ86N_35720 [XUL65882.1]
GH18+CBM92 (1): ACQ86N_04565 [XUL68815.1]
GH18+CE4+GT2 (1): ACQ86N_40025 (fragment) [XUL66582.1]
GH20 (6): ACQ86N_36155 (fragment) [XUL65952.1]; ACQ86N_13130 [XUL70217.1]; ACQ86N_37980 [XUL66234.1]; ACQ86N_44635 [XUL67361.1]; ACQ86N_36165 (fragment) [XUL65953.1]; ACQ86N_12660 (fragment) [XUL70141.1]
GH23 (3): ACQ86N_33835 (fragment) [XUL72380.1]; ACQ86N_40680 (fragment) [XUL72472.1]; ACQ86N_08785 [XUL69505.1]
GH24 (1): ACQ86N_31270 [XUL65124.1]
GH26 (2): ACQ86N_47200 (fragment) [XUL67806.1]; ACQ86N_47195 (fragment) [XUL67805.1]
GH27 (4): ACQ86N_07690 (fragment) [XUL71989.1]; ACQ86N_17295 (fragment) [XUL70904.1]; ACQ86N_30640 [XUL65024.1]; ACQ86N_24885 [XUL64063.1]
GH27+CE20 (1): ACQ86N_07685 (fragment) [XUL71988.1]
GH28 (10): ACQ86N_21550 (fragment) [XUL72211.1]; ACQ86N_35180 [XUL65797.1]; ACQ86N_31815 (fragment) [XUL65215.1]; ACQ86N_21425 [XUL71564.1]; ACQ86N_18525 [XUL71108.1]; ACQ86N_31810 (fragment) [XUL65214.1]; ACQ86N_21545 (fragment) [XUL72210.1]; ACQ86N_31820 (fragment) [XUL65216.1]; ACQ86N_24755 [XUL64043.1]; ACQ86N_17285 [XUL70902.1]
GH29 (12): ACQ86N_27640 (fragment) [XUL64533.1]; ACQ86N_28610 (fragment) [XUL64694.1]; ACQ86N_13945 [XUL70343.1]; ACQ86N_28605 (fragment) [XUL64693.1]; ACQ86N_38140 [XUL66261.1]; ACQ86N_36150 (fragment) [XUL65951.1]; ACQ86N_27645 (fragment) [XUL64534.1]; ACQ86N_18520 [XUL71107.1]; ACQ86N_24805 (fragment) [XUL64050.1]; ACQ86N_24810 (fragment) [XUL64051.1]; ACQ86N_27635 (fragment) [XUL72296.1]; ACQ86N_13125 (fragment) [XUL70216.1]
GH29+CBM32 (1): ACQ86N_36145 (fragment) [XUL65950.1]
GH30 (5): ACQ86N_12275 (fragment) [XUL70071.1]; ACQ86N_12280 (fragment) [XUL70072.1]; ACQ86N_19275 (fragment) [XUL71222.1]; ACQ86N_19270 (fragment) [XUL71221.1]; ACQ86N_19280 [XUL71223.1]
GH30+CBMnc (1): ACQ86N_03030 [XUL68557.1]
GH31 (6): ACQ86N_28280 [XUL64640.1]; ACQ86N_28555 (fragment) [XUL64686.1]; ACQ86N_39350 [XUL66470.1]; ACQ86N_26320 [XUL64314.1]; ACQ86N_11755 [XUL69988.1]; ACQ86N_28365 (fragment) [XUL72310.1]
GH33 (4): ACQ86N_33235 [XUL65456.1]; ACQ86N_10215 (fragment) [XUL69734.1]; ACQ86N_10175 [XUL69728.1]; ACQ86N_10210 (fragment) [XUL69733.1]
GH35 (3): ACQ86N_36175 (fragment) [XUL72402.1]; ACQ86N_05100 (fragment) [XUL68904.1]; ACQ86N_27195 [XUL64463.1]
GH36 (3): ACQ86N_07670 [XUL69320.1]; ACQ86N_21455 [XUL71569.1]; ACQ86N_07665 [XUL69319.1]
GH37 (1): ACQ86N_42930 (TreF) [XUL72505.1]
GH38 (6): ACQ86N_00160 (fragment) [XUL68070.1]; ACQ86N_00155 (fragment) [XUL68069.1]; ACQ86N_00170 [XUL68072.1]; ACQ86N_00175 (fragment) [XUL68073.1]; ACQ86N_00180 (fragment) [XUL68074.1]; ACQ86N_03695 (fragment) [XUL68670.1]
GH39 (2): ACQ86N_32560 (fragment) [XUL72693.1]; ACQ86N_32575 (fragment) [XUL65337.1]
GH42 (4): ACQ86N_28475 (fragment) [XUL64671.1]; ACQ86N_28415 (fragment) [XUL64659.1]; ACQ86N_28470 (fragment) [XUL64670.1]; ACQ86N_28410 (fragment) [XUL64658.1]
GH43 (10): ACQ86N_03420 (fragment) [XUL68623.1]; ACQ86N_03395 [XUL68618.1]; ACQ86N_21980 (fragment) [XUL71659.1]; ACQ86N_28035 [XUL64601.1]; ACQ86N_03415 (fragment) [XUL68622.1]; ACQ86N_21760 (fragment) [XUL71618.1]; ACQ86N_37575 (fragment) [XUL66168.1]; ACQ86N_28665 [XUL64699.1]; ACQ86N_04310 [XUL68776.1]; ACQ86N_12620 (fragment) [XUL72058.1]
GH43+CBM32 (1): ACQ86N_45905 [XUL67578.1]
GH43+CBM91 (2): ACQ86N_28025 [XUL64599.1]; ACQ86N_28080 (fragment) [XUL64608.1]
GH51 (7): ACQ86N_05390 [XUL68956.1]; ACQ86N_29060 (fragment) [XUL72322.1]; ACQ86N_03400 (fragment) [XUL68619.1]; ACQ86N_29075 (fragment) [XUL64764.1]; ACQ86N_29070 (fragment) [XUL64763.1]; ACQ86N_28675 [XUL64700.1]; ACQ86N_03405 (fragment) [XUL68620.1]
GH54 (1): ACQ86N_28065 (fragment) [XUL64605.1]
GH55 (2): ACQ86N_38060 (fragment) [XUL66250.1]; ACQ86N_38065 (fragment) [XUL66251.1]
GH65 (1): ACQ86N_07450 (fragment) [XUL71985.1]
GH73+CBM50+CBM50 (1): ACQ86N_05825 [XUL69029.1]
GH76 (2): ACQ86N_18670 [XUL72154.1]; ACQ86N_03610 [XUL68659.1]
GH77 (1): ACQ86N_19580 (fragment) [XUL71272.1]
GH78 (12): ACQ86N_33450 [XUL65495.1]; ACQ86N_13915 [XUL70338.1]; ACQ86N_00455 (fragment) [XUL68115.1]; ACQ86N_33255 (fragment) [XUL65460.1]; ACQ86N_33125 (fragment) [XUL65435.1]; ACQ86N_33250 (fragment) [XUL65459.1]; ACQ86N_00460 (fragment) [XUL72598.1]; ACQ86N_00440 (fragment) [XUL72597.1]; ACQ86N_33260 (fragment) [XUL65461.1]; ACQ86N_21340 [XUL71550.1]; ACQ86N_33120 (fragment) [XUL65434.1]; ACQ86N_29640 [XUL64854.1]
GH88 (2): ACQ86N_32135 (fragment) [XUL65268.1]; ACQ86N_32140 (fragment) [XUL65269.1]
GH88+PL8 (1): ACQ86N_12310 [XUL70078.1]
GH89 (4): ACQ86N_21535 (fragment) [XUL72209.1]; ACQ86N_21530 (fragment) [XUL71581.1]; ACQ86N_05085 (fragment) [XUL72674.1]; ACQ86N_21525 (fragment) [XUL71580.1]
GH92 (11): ACQ86N_27495 (fragment) [XUL64507.1]; ACQ86N_03680 [XUL72650.1]; ACQ86N_02915 (fragment) [XUL68537.1]; ACQ86N_05110 [XUL68906.1]; ACQ86N_03675 (fragment) [XUL72649.1]; ACQ86N_03670 (fragment) [XUL68667.1]; ACQ86N_27485 (fragment) [XUL64505.1]; ACQ86N_38120 (fragment) [XUL66257.1]; ACQ86N_27490 (fragment) [XUL64506.1]; ACQ86N_30760 (fragment) [XUL72342.1]; ACQ86N_02910 (fragment) [XUL68536.1]
GH93 (1): ACQ86N_29650 [XUL64856.1]
GH95 (4): ACQ86N_28300 [XUL64642.1]; ACQ86N_28270 (fragment) [XUL72307.1]; ACQ86N_05130 [XUL68910.1]; ACQ86N_07700 (fragment) [XUL71990.1]
GH97 (8): ACQ86N_28435 [XUL64663.1]; ACQ86N_28045 (fragment) [XUL64603.1]; ACQ86N_06620 (fragment) [XUL69162.1]; ACQ86N_06610 (fragment) [XUL69160.1]; ACQ86N_16515 (fragment) [XUL72120.1]; ACQ86N_28040 (fragment) [XUL64602.1]; ACQ86N_11625 (fragment) [XUL69968.1]; ACQ86N_06615 (fragment) [XUL69161.1]
GH105 (4): ACQ86N_31780 (fragment) [XUL65208.1]; ACQ86N_31790 (fragment) [XUL65210.1]; ACQ86N_31785 (fragment) [XUL65209.1]; ACQ86N_24760 [XUL64044.1]
GH105+CE15 (1): ACQ86N_35140 (fragment) [XUL65789.1]
GH106 (6): ACQ86N_35190 (fragment) [XUL65799.1]; ACQ86N_35195 (fragment) [XUL65800.1]; ACQ86N_15705 [XUL70638.1]; ACQ86N_35185 (fragment) [XUL65798.1]; ACQ86N_33110 (fragment) [XUL65432.1]; ACQ86N_33115 (fragment) [XUL65433.1]
GH109 (2): ACQ86N_12150 (fragment) [XUL70051.1]; ACQ86N_12670 [XUL70143.1]
GH116 (1): ACQ86N_34055 [XUL65602.1]
GH125 (3): ACQ86N_06850 (fragment) [XUL69200.1]; ACQ86N_06855 (fragment) [XUL69201.1]; ACQ86N_06860 (fragment) [XUL69202.1]
GH127 (7): ACQ86N_00725 (fragment) [XUL68161.1]; ACQ86N_33090 (fragment) [XUL65429.1]; ACQ86N_29045 (fragment) [XUL72321.1]; ACQ86N_29050 (fragment) [XUL64761.1]; ACQ86N_00730 (fragment) [XUL68162.1]; ACQ86N_19210 (fragment) [XUL72162.1]; ACQ86N_33080 (fragment) [XUL72696.1]
GH130 (2): ACQ86N_18300 [XUL71070.1]; ACQ86N_03235 (fragment) [XUL72642.1]
GH137 (3): ACQ86N_33440 (fragment) [XUL65493.1]; ACQ86N_33445 (fragment) [XUL65494.1]; ACQ86N_33435 (fragment) [XUL65492.1]
GH138 (1): ACQ86N_33485 [XUL65500.1]
GH139 (4): ACQ86N_27585 (fragment) [XUL64524.1]; ACQ86N_33055 (fragment) [XUL72695.1]; ACQ86N_27595 (fragment) [XUL64526.1]; ACQ86N_27590 (fragment) [XUL64525.1]
GH140+GH43 (1): ACQ86N_33335 [XUL65474.1]
GH141 (4): ACQ86N_33160 (fragment) [XUL65442.1]; ACQ86N_33145 (fragment) [XUL65439.1]; ACQ86N_33165 (fragment) [XUL65443.1]; ACQ86N_33150 (fragment) [XUL65440.1]
GH143 (2): ACQ86N_33320 (fragment) [XUL65471.1]; ACQ86N_33325 (fragment) [XUL65472.1]
GH144 (3): ACQ86N_45880 [XUL67573.1]; ACQ86N_45890 (fragment) [XUL67575.1]; ACQ86N_45895 [XUL67576.1]
GH146 (4): ACQ86N_27995 (fragment) [XUL64596.1]; ACQ86N_28010 (fragment) [XUL64597.1]; ACQ86N_21765 [XUL71619.1]; ACQ86N_28000 (fragment) [XUL72302.1]
GH154 (1): ACQ86N_33740 [XUL65547.1]
GH171 (2): ACQ86N_35540 (fragment) [XUL65855.1]; ACQ86N_03230 [XUL68589.1]
GH172 (2): ACQ86N_01425 (fragment) [XUL72618.1]; ACQ86N_01415 (fragment) [XUL68275.1]
GH195 (1): ACQ86N_21975 [XUL71658.1]
GHnc (8): ACQ86N_44710 (fragment) [XUL67375.1]; ACQ86N_15710 [XUL70639.1]; ACQ86N_44715 (fragment) [XUL67376.1]; ACQ86N_14950 [XUL70511.1]; ACQ86N_30740 [XUL65039.1]; ACQ86N_47255 (fragment) [XUL67814.1]; ACQ86N_47260 (fragment) [XUL67815.1]; ACQ86N_34085 [XUL65608.1]
GT1 (3): ACQ86N_41570 (fragment) [XUL66846.1]; ACQ86N_12530 (fragment) [XUL70118.1]; ACQ86N_41565 (fragment) [XUL66845.1]
GT2 (26): ACQ86N_05605 [XUL68993.1]; ACQ86N_08770 (fragment) [XUL69502.1]; ACQ86N_40415 (fragment) [XUL66653.1]; ACQ86N_01455 (fragment) [XUL68280.1]; ACQ86N_16040 (fragment) [XUL72114.1]; ACQ86N_42650 (fragment) [XUL67021.1]; ACQ86N_45030 (fragment) [XUL67429.1]; ACQ86N_05485 [XUL68972.1]; ACQ86N_43790 [XUL67215.1]; ACQ86N_32915 (fragment) [XUL65401.1]; ACQ86N_45460 (fragment) [XUL67503.1]; ACQ86N_40370 [XUL66644.1]; ACQ86N_45035 (fragment) [XUL67430.1]; ACQ86N_01305 (fragment) [XUL68257.1]; ACQ86N_41135 (fragment) [XUL66767.1]; ACQ86N_41500 [XUL66833.1]; ACQ86N_16045 (fragment) [XUL70694.1]; ACQ86N_08765 (fragment) [XUL69501.1]; ACQ86N_42525 (fragment) [XUL66999.1]; ACQ86N_40450 [XUL66659.1]; ACQ86N_44015 (fragment) [XUL67257.1]; ACQ86N_44010 (fragment) [XUL67256.1]; ACQ86N_34655 (fragment) [XUL72700.1]; ACQ86N_01300 (fragment) [XUL72732.1]; ACQ86N_16350 [XUL70743.1]; ACQ86N_40270 [XUL66625.1]
GT2+GTnc (1): ACQ86N_40335 [XUL66637.1]
GT4 (28): ACQ86N_42665 (fragment) [XUL67023.1]; ACQ86N_05600 [XUL68992.1]; ACQ86N_19450 [XUL71250.1]; ACQ86N_32765 (fragment) [XUL65373.1]; ACQ86N_05495 [XUL68974.1]; ACQ86N_32895 [XUL65397.1]; ACQ86N_42595 [XUL67010.1]; ACQ86N_42555 (fragment) [XUL67002.1]; ACQ86N_16345 [XUL70742.1]; ACQ86N_40340 (fragment) [XUL66638.1]; ACQ86N_08045 (fragment) [XUL69377.1]; ACQ86N_42540 [XUL67000.1]; ACQ86N_32775 [XUL65375.1]; ACQ86N_40405 (fragment) [XUL66651.1]; ACQ86N_40275 (fragment) [XUL66626.1]; ACQ86N_42575 (fragment) [XUL67006.1]; ACQ86N_19355 (fragment) [XUL71236.1]; ACQ86N_42570 (fragment) [XUL67005.1]; ACQ86N_08990 (fragment) [XUL69535.1]; ACQ86N_42640 (fragment) [XUL67019.1]; ACQ86N_32905 (fragment) [XUL65399.1]; ACQ86N_19350 (fragment) [XUL71235.1]; ACQ86N_19360 (fragment) [XUL72166.1]; ACQ86N_32900 (fragment) [XUL65398.1]; ACQ86N_08040 (fragment) [XUL69376.1]; ACQ86N_40280 (fragment) [XUL66627.1]; ACQ86N_15780 (fragment) [XUL70652.1]; ACQ86N_01010 (BshA) [XUL68209.1]
GT4+GT2 (1): ACQ86N_15790 (fragment) [XUL70653.1]
GT5 (3): ACQ86N_19715 (fragment) [XUL71293.1]; ACQ86N_26915 (fragment) [XUL64418.1]; ACQ86N_19710 (fragment) [XUL72173.1]
GT9 (4): ACQ86N_35925 [XUL65916.1]; ACQ86N_43785 [XUL67214.1]; ACQ86N_30525 (fragment) [XUL65008.1]; ACQ86N_31875 [XUL65225.1]
GT19 (1): ACQ86N_06835 (fragment) [XUL69199.1]
GT20 (2): ACQ86N_30305 (fragment) [XUL64970.1]; ACQ86N_30300 (fragment) [XUL64969.1]
GT28 (1): ACQ86N_39800 (fragment) [XUL72459.1]
GT30 (2): ACQ86N_38205 (fragment) [XUL66269.1]; ACQ86N_38210 (fragment) [XUL66270.1]
GT35 (2): ACQ86N_13790 (GlgP) [XUL70315.1]; ACQ86N_25530 (GlgP) [XUL64183.1]
GT51 (5): ACQ86N_45065 (fragment) [XUL67436.1]; ACQ86N_09260 (fragment) [XUL69580.1]; ACQ86N_11515 [XUL69952.1]; ACQ86N_45070 (fragment) [XUL67437.1]; ACQ86N_38490 (PbpC) [XUL66316.1]
GT81 (1): ACQ86N_19610 [XUL71277.1]
GT84+GH189 (1): ACQ86N_10540 [XUL69791.1]
GT119 (3): ACQ86N_39810 (fragment) [XUL66543.1]; ACQ86N_41805 (fragment) [XUL66887.1]; ACQ86N_41800 (RodA) (fragment) [XUL66886.1]
GTnc (7): ACQ86N_06085 (fragment) [XUL69071.1]; ACQ86N_42645 [XUL67020.1]; ACQ86N_06110 [XUL69075.1]; ACQ86N_21175 [XUL71522.1]; ACQ86N_42600 [XUL67011.1]; ACQ86N_42585 [XUL67008.1]; ACQ86N_19390 (fragment) [XUL71239.1]
PL1 (2): ACQ86N_33350 (fragment) [XUL65477.1]; ACQ86N_23940 (fragment) [XUL63911.1]
PL6 (1): ACQ86N_25325 (fragment) [XUL64148.1]
PL22 (1): ACQ86N_35200 [XUL65801.1]
PL35 (2): ACQ86N_00665 (fragment) [XUL68152.1]; ACQ86N_00660 (fragment) [XUL68151.1]
PL37 (3): ACQ86N_36240 (fragment) [XUL65963.1]; ACQ86N_36235 (fragment) [XUL65962.1]; ACQ86N_36255 (fragment) [XUL65966.1]
PL38 (2): ACQ86N_24725 (fragment) [XUL64037.1]; ACQ86N_24715 (fragment) [XUL64036.1]
PL38+GH88 (1): ACQ86N_24815 [XUL64052.1]
CE4 (1): ACQ86N_48610 [XUL68033.1]
CE6 (2): ACQ86N_27985 (fragment) [XUL64594.1]; ACQ86N_27990 (fragment) [XUL64595.1]
CE8 (1): ACQ86N_31825 (fragment) [XUL65217.1]
CE9 (5): ACQ86N_44905 (fragment) [XUL67405.1]; ACQ86N_12705 (fragment) [XUL70150.1]; ACQ86N_12710 (fragment) [XUL70151.1]; ACQ86N_44910 (fragment) [XUL67406.1]; ACQ86N_44900 (fragment) [XUL72531.1]
CE11 (1): ACQ86N_40995 (LpxC) [XUL66743.1]
CE12 (1): ACQ86N_35175 [XUL65796.1]
CE12+CE8 (1): ACQ86N_31830 (fragment) [XUL65218.1]
CE15 (2): ACQ86N_15560 (fragment) [XUL70614.1]; ACQ86N_35135 (fragment) [XUL65788.1]
CE19 (1): ACQ86N_33180 (fragment) [XUL65446.1]
CE20 (4): ACQ86N_07680 (fragment) [XUL69322.1]; ACQ86N_03690 [XUL68669.1]; ACQ86N_28105 [XUL64613.1]; ACQ86N_10035 [XUL69705.1]
CE20+GH39 (1): ACQ86N_28445 (fragment) [XUL64665.1]
CEnc (1): ACQ86N_21300 [XUL71544.1]
CBM6 (1): ACQ86N_28030 [XUL64600.1]
CBM20+CBM20+GH77 (1): ACQ86N_19585 (fragment) [XUL71273.1]
CBM48 (1): ACQ86N_47235 [XUL67811.1]
CBM48+GH13 (3): ACQ86N_19660 (fragment) [XUL71284.1]; ACQ86N_31910 (GlgX) [XUL65228.1]; ACQ86N_20320 (TreZ) (fragment) [XUL71383.1]
CBM67 (1): ACQ86N_00465 (fragment) [XUL68116.1]
CBM91+CBM6 (1): ACQ86N_28075 (fragment) [XUL64607.1]
CBM102 (1): ACQ86N_22045 (fragment) [XUL71669.1]
CBM103 (1): ACQ86N_22035 [XUL71667.1]